Chorismate biosynthesis in Rhodanobacter lindaniclasticus

Class: Metabolic intermediate biosynthesis. Proteins placed by automatic annotation (unreviewed entries).

Sub-pathway: chorismate from D-erythrose 4-phosphate and phosphoenolpyruvate
Step 1 of 7: 3-deoxy-7-phosphoheptulonate synthase (EC 2.5.1.54). Genes: B1991_00810 (A0A4S3KMM8)
  D-erythrose 4-phosphate + phosphoenolpyruvate + H2O = 7-phospho-2-dehydro-3-deoxy-D-arabino-heptonate + phosphate [RHEA:14717]
Step 2 of 7: 3-dehydroquinate synthase (EC 4.2.3.4). Genes: aroB (B1991_15455, A0A4V3USA1)
  7-phospho-2-dehydro-3-deoxy-D-arabino-heptonate = 3-dehydroquinate + phosphate [RHEA:21968]
Step 3 of 7: 3-dehydroquinate dehydratase (EC 4.2.1.10). Genes: aroQ (B1991_05850, A0A4S3KI49)
  3-dehydroquinate = 3-dehydroshikimate + H2O [RHEA:21096]
Step 4 of 7: shikimate dehydrogenase (NADP(+)) (EC 1.1.1.25). Genes: aroE (B1991_16650, A0A4S3KB87)
  shikimate + NADP(+) = 3-dehydroshikimate + NADPH + H(+) [RHEA:17737]
Step 5 of 7: shikimate kinase (EC 2.7.1.71). Genes: aroK (B1991_15450, A0A4S3KC07)
  shikimate + ATP = 3-phosphoshikimate + ADP + H(+) [RHEA:13121]
Step 6 of 7: 3-phosphoshikimate 1-carboxyvinyltransferase (EC 2.5.1.19). Genes: aroA (B1991_02560, A0A4S3KKW7)
  3-phosphoshikimate + phosphoenolpyruvate = 5-O-(1-carboxyvinyl)-3-phosphoshikimate + phosphate [RHEA:21256]
Step 7 of 7: chorismate synthase (EC 4.2.3.5). Genes: aroC (B1991_09350, A0A4V3USP3)
  5-O-(1-carboxyvinyl)-3-phosphoshikimate = chorismate + phosphate [RHEA:21020]
